Acetoin degradation in Streptomyces glaucescens

Class: Ketone degradation. Proteins placed by automatic annotation (unreviewed entries).

Other members. Genes: SGLAU_19110 (A0A089XF36)
